UMP biosynthesis via salvage pathway in Sagittula marina

Class: Pyrimidine metabolism. Proteins placed by automatic annotation (unreviewed entries).

Sub-pathway: UMP from uracil
Step 1 of 1: uracil phosphoribosyltransferase (EC 2.4.2.9). Genes: upp (GGQ68_001212, A0A7W6DNP9)
  UMP + diphosphate = 5-phospho-alpha-D-ribose 1-diphosphate + uracil [RHEA:13017]
